LPS lipid A biosynthesis in Sinomonas atrocyanea

Class: Bacterial outer membrane biogenesis. Proteins placed by automatic annotation (unreviewed entries).

Member: glucosamine-1-phosphate N-acetyltransferase (EC 2.3.1.157); UDP-N-acetylglucosamine diphosphorylase (EC 2.7.7.23). Genes: glmU (SA2016_1467, A0A127A003)
  alpha-D-glucosamine 1-phosphate + acetyl-CoA = N-acetyl-alpha-D-glucosamine 1-phosphate + CoA + H(+) [RHEA:13725]
  N-acetyl-alpha-D-glucosamine 1-phosphate + UTP + H(+) = UDP-N-acetyl-alpha-D-glucosamine + diphosphate [RHEA:13509]
